Lysine biosynthesis - Shewanella psychrophila
KEGG pathway spsw00300
Organism: Shewanella psychrophila (Prokaryotes > Bacteria > other Gammaproteobacteria > Shewanella)
Projected from a reference pathway through KEGG orthologs, so not all of it need apply to this organism.
Class: Metabolism > Amino acid metabolism

Lysine biosynthesis, succinyl-DAP pathway, aspartate => lysine (module M00016, complete in this genome):
Step 1: L-Aspartate => 4-Phospho-L-aspartate. ATP + L-Aspartate <=> ADP + 4-Phospho-L-aspartate (R00480, EC 2.7.2.4). Catalysed by aspartate kinase: Sps_04943; bifunctional aspartokinase / homoserine dehydrogenase 1: Sps_02407; bifunctional aspartokinase / homoserine dehydrogenase 2: Sps_02955.
Step 2: 4-Phospho-L-aspartate => L-Aspartate 4-semialdehyde. L-Aspartate 4-semialdehyde + Orthophosphate + NADP+ <=> 4-Phospho-L-aspartate + NADPH + H+ (R02291, EC 1.2.1.11). Catalysed by aspartate-semialdehyde dehydrogenase: Sps_01758.
Step 3: L-Aspartate 4-semialdehyde => (2S,4S)-4-Hydroxy-2,3,4,5-tetrahydrodipicolinate. L-Aspartate 4-semialdehyde + Pyruvate <=> (2S,4S)-4-Hydroxy-2,3,4,5-tetrahydrodipicolinate + H2O (R10147, EC 4.3.3.7). Catalysed by 4-hydroxy-tetrahydrodipicolinate synthase: Sps_00637, Sps_00965.
Step 4: (2S,4S)-4-Hydroxy-2,3,4,5-tetrahydrodipicolinate => 2,3,4,5-Tetrahydrodipicolinate. 2,3,4,5-Tetrahydrodipicolinate + NAD+ + H2O <=> (2S,4S)-4-Hydroxy-2,3,4,5-tetrahydrodipicolinate + NADH + H+ (R04198, EC 1.17.1.8). Catalysed by 4-hydroxy-tetrahydrodipicolinate reductase: Sps_04267. Alternatively: 2,3,4,5-Tetrahydrodipicolinate + NADP+ + H2O <=> (2S,4S)-4-Hydroxy-2,3,4,5-tetrahydrodipicolinate + NADPH + H+ (R04199, EC 1.17.1.8). Catalysed by 4-hydroxy-tetrahydrodipicolinate reductase: Sps_04267.
Step 5: 2,3,4,5-Tetrahydrodipicolinate => N-Succinyl-2-L-amino-6-oxoheptanedioate. Succinyl-CoA + 2,3,4,5-Tetrahydrodipicolinate + H2O <=> CoA + N-Succinyl-2-L-amino-6-oxoheptanedioate (R04365, EC 2.3.1.117). Catalysed by 2,3,4,5-tetrahydropyridine-2,6-dicarboxylate N-succinyltransferase: Sps_02136.
Step 6: N-Succinyl-2-L-amino-6-oxoheptanedioate <=> N-Succinyl-LL-2,6-diaminoheptanedioate. N-Succinyl-LL-2,6-diaminoheptanedioate + 2-Oxoglutarate <=> N-Succinyl-2-L-amino-6-oxoheptanedioate + L-Glutamate (R04475, EC 2.6.1.17). Catalysed by acetylornithine/N-succinyldiaminopimelate aminotransferase: Sps_05068.
Step 7: N-Succinyl-LL-2,6-diaminoheptanedioate => LL-2,6-Diaminoheptanedioate. N-Succinyl-LL-2,6-diaminoheptanedioate + H2O <=> Succinate + LL-2,6-Diaminoheptanedioate (R02734, EC 3.5.1.18). Catalysed by succinyl-diaminopimelate desuccinylase: Sps_00655.
Step 8: LL-2,6-Diaminoheptanedioate <=> meso-2,6-Diaminoheptanedioate (R02735, EC 5.1.1.7). Catalysed by diaminopimelate epimerase: Sps_03084.
Step 9: meso-2,6-Diaminoheptanedioate => L-Lysine. meso-2,6-Diaminoheptanedioate <=> L-Lysine + CO2 (R00451, EC 4.1.1.20). Catalysed by diaminopimelate decarboxylase: Sps_03085.

Further reactions:
* N6-(L-1,3-Dicarboxypropyl)-L-lysine <=> L-Lysine. N6-(L-1,3-Dicarboxypropyl)-L-lysine + NAD+ + H2O <=> L-Lysine + 2-Oxoglutarate + NADH + H+ (R00715, EC 1.5.1.7). Catalysed by saccharopine dehydrogenase (NAD+, L-lysine forming): Sps_03208.
* meso-2,6-Diaminoheptanedioate => UDP-N-acetylmuramoyl-L-alanyl-gamma-D-glutamyl-meso-2,6-diaminopimelate. ATP + UDP-N-acetylmuramoyl-L-alanyl-D-glutamate + meso-2,6-Diaminoheptanedioate <=> ADP + Orthophosphate + UDP-N-acetylmuramoyl-L-alanyl-gamma-D-glutamyl-meso-2,6-diaminopimelate (R02788, EC 6.3.2.13). Catalysed by UDP-N-acetylmuramoyl-L-alanyl-D-glutamate--2,6-diaminopimelate ligase: Sps_03277.
* UDP-N-acetylmuramoyl-L-alanyl-gamma-D-glutamyl-meso-2,6-diaminopimelate => UDP-N-acetylmuramoyl-L-alanyl-D-glutamyl-6-carboxy-L-lysyl-D-alanyl-D-alanine. ATP + UDP-N-acetylmuramoyl-L-alanyl-gamma-D-glutamyl-meso-2,6-diaminopimelate + D-Alanyl-D-alanine <=> ADP + Orthophosphate + UDP-N-acetylmuramoyl-L-alanyl-D-glutamyl-6-carboxy-L-lysyl-D-alanyl-D-alanine (R04617, EC 6.3.2.10). Catalysed by UDP-N-acetylmuramoyl-tripeptide--D-alanyl-D-alanine ligase: Sps_03276.
* L-Homoserine <=> L-Aspartate 4-semialdehyde. L-Homoserine + NAD+ <=> L-Aspartate 4-semialdehyde + NADH + H+ (R01773, EC 1.1.1.3). Catalysed by bifunctional aspartokinase / homoserine dehydrogenase 1: Sps_02407; bifunctional aspartokinase / homoserine dehydrogenase 2: Sps_02955.
* L-Homoserine <=> L-Aspartate 4-semialdehyde. L-Homoserine + NADP+ <=> L-Aspartate 4-semialdehyde + NADPH + H+ (R01775, EC 1.1.1.3). Catalysed by bifunctional aspartokinase / homoserine dehydrogenase 1: Sps_02407; bifunctional aspartokinase / homoserine dehydrogenase 2: Sps_02955.

Other genes on the map:
* Sps_05600: diaminopimelate decarboxylase [K28705; EC 4.1.1.-]

Modules complete in this genome:
* Lysine biosynthesis, succinyl-DAP pathway, aspartate => lysine (M00016)
